EMBL GEMs Leptospira santarosai serovar Shermani str LT 821, a genome-scale metabolic model of Leptospira santarosai serovar Shermani str LT 821: subsystems with one or two reactions
The model file names no subsystems; reactions are grouped by the subsystem or pathway that their identifiers have in BiGG, VMH, KEGG or MetaCyc, so a group may be only a fragment of its pathway.

Aromatic Compounds Degradation, B Ketoadipate pathway
- Succinyl-CoA + 3-Oxoadipate -> 3-Oxoadipyl-CoA + Succinate in the cytosol. 3-oxoadipate CoA-transferase (EC 2.8.3.6), no gene assigned.

Benzoate degradation
- CoA + 3-Oxoadipyl-CoA -> Acetyl-CoA + Succinyl-CoA in the cytosol. 3-oxoadipyl-CoA thiolase (EC 2.3.1.174), encoded by WP_004458912.1.

Aminosugars metabolism
- N-Acetyl-D-glucosamine 6-phosphate <-> N-Acetyl-D-glucosamine 1-phosphate in the cytosol. Phosphoacetylglucosamine mutase (EC 5.4.2.3), no gene assigned.

Fatty Acid Degradation
- Crotonoyl-CoA + H+ + NADH -> Butanoyl-CoA + NAD+ in the cytosol. Acyl-CoA dehydrogenase (butanoyl-CoA) (EC 1.3.99.2), encoded by WP_004458922.1 or WP_004459417.1.
- H+ + Trans-Hex-2-enoyl-CoA + NADH -> Hexanoyl-CoA (n-C6:0CoA) + NAD+ in the cytosol. Acyl-CoA dehydrogenase (hexanoyl-CoA) (EC 1.3.1.44), encoded by WP_004458922.1.

Propanoate metabolism
- ATP + CoA + Propionate (n-C3:0) -> AMP + Propanoyl-CoA + Diphosphate in the cytosol. Acetyl-CoA synthase (propionate) (EC 6.2.1.17), encoded by WP_004461452.1.
- ATP + Bicarbonate + Propanoyl-CoA -> ADP + H+ + (S)-Methylmalonyl-CoA + Phosphate in the cytosol. Propionyl-CoA carboxylase (EC 6.4.1.3), encoded by WP_004460613.1 and WP_004460614.1.

Nucleotide Metabolism
- AMP + Inorganic triphosphate <-> ADP + Diphosphate in the cytosol. Adenylate kinase (Inorganic triphosphate) (EC 2.7.4.3), encoded by WP_004457679.1.
- ATP + Ammonium + UTP -> ADP + CTP + 2 H+ + Phosphate in the cytosol. CTP synthase  NH3 (EC 6.3.4.2), encoded by WP_004460641.1.

Nucleotides
- DAMP + DATP <-> 2 DADP in the cytosol. Adenylate kinase (d form), encoded by WP_004457679.1.
- ATP + H+ + Sulfate -> Adenosine 5'-phosphosulfate + Diphosphate in the cytosol. Sulfate adenylyltransferase (EC 2.7.7.4), encoded by WP_004459852.1 and WP_004474237.1.

Transport of unknown mechanism
- Acetamide [extracellular space] <-> Acetamide [cytosol]. Acetamide transport, extracellular, no gene assigned.

Purine metabolism (De novo)
- 5-amino-1-(5-phospho-D-ribosyl)imidazole + ATP + CO2 + H2O -> 5-amino-1-(5-phospho-D-ribosyl)imidazole-4-carboxylate + ADP + 2 H+ + Phosphate in the cytosol. Phosphoribosylaminoimidazole carboxylase  ATP dependent, encoded by WP_004458266.1 and WP_004458267.1.

Glycerolipid metabolism
- D-Glyceraldehyde + H+ + NADPH -> Glycerol + NADP+ in the cytosol. Alcohol dehydrogenase  glycerol  NADP (EC 1.1.1.72), encoded by WP_004460352.1.
- D-Glyceraldehyde + H2O + NAD+ -> (R)-Glycerate + 2 H+ + NADH in the cytosol. D-Glyceraldehyde dehydrogenase (EC 1.2.1.3), encoded by WP_004457528.1.

Ubiquinone Biosynthesis
- 2-Demethylmenaquinone 8 + S-Adenosyl-L-methionine + H+ -> S-Adenosyl-L-homocysteine + Menaquinol 8 in the cytosol. S-adenosylmethione:2-demthylmenaquinone methyltransferase (menaquinone 8), encoded by WP_004459078.1.

Sulfur metabolism
- Adenosine 5'-phosphosulfate + Reduced thioredoxin -> AMP + 2 H+ + Sulfite + Oxidized thioredoxin in the cytosol. Adenosine 5'-phosphosulfate reductase; (EC 1.8.4.10), encoded by WP_004459854.1.

Alternate Carbon and Nitrogen source, Amines and Polyamines Metabolism
- Betaine aldehyde + H2O + NADP+ -> Glycine betaine + 2 H+ + NADPH in the cytosol. Betaine-aldehyde dehydrogenase (EC 1.2.1.8), no gene assigned.
- H2O + Choline sulfate -> Choline + H+ + Sulfate in the cytosol. CHOLINE-SULFATASE-RXN (EC 3.1.6.6), encoded by WP_032920876.1.

Coenzymes and prosthetic groups
- Dethiobiotin + 2 Sulfur -> Biotin + H+ + Hydrogen sulfide in the cytosol. Biotin synthase (EC 2.8.1.6), encoded by WP_004460233.1.

Purine metabolism
- ATP + Deoxyadenosine -> ADP + DAMP + H+ in the cytosol. Deoxyadenosine kinase (EC 2.7.1.76), no gene assigned.
- ATP + Deoxyguanosine -> ADP + DGMP + H+ in the cytosol. Deoxyguanosine kinase (EC 2.7.1.113, 2.7.1.145, 2.7.1.74), no gene assigned.

Folate biosynthesis
- Dihydroneopterin -> Glycolaldehyde + 2 Amino 4 hydroxy 6 hydroxymethyl 7 8 dihydropteridine in the cytosol. Dihydroneopterin aldolase, encoded by WP_004460734.1.

Riboflavin metabolism
- GTP + 3 H2O -> Formate + 2 H+ + Diphosphate + 2 5 Diamino 6 hydroxy 4 5 phosphoribosylamino pyrimidine in the cytosol. GTP cyclohydrolase II, encoded by WP_004461432.1.
- H+ + H2O + 2 5 Diamino 6 hydroxy 4 5 phosphoribosylamino pyrimidine -> 5-Amino-6-(5'-phosphoribosylamino)uracil + Ammonium in the cytosol. Diaminohydroxyphosphoribosylaminopyrimidine deaminase, encoded by WP_004461428.1.

Fatty acid activation
- ATP + CoA + Hexadecanoate (n-C16:0) -> AMP + Palmitoyl-CoA (n-C16:0CoA) + Diphosphate in the cytosol. Fatty acid  CoA ligase  hexadecanoate (EC 6.2.1.3), encoded by WP_004461051.1 or WP_004461328.1.

Fatty acid synthesis
- Dodecanoyl-ACP (n-C12:0ACP) + 2 H+ + Malonyl-[acyl-carrier protein] + NADPH -> Acyl carrier protein + CO2 + H2O + NADP+ + Cis-tetradec-7-enoyl-[acyl-carrier protein] (n-C14:1) in the cytosol. Fatty acid biosynthesis (n-C14:1), no gene assigned.

Photosynthesis
- H+ + NADP+ + 2 Reduced ferredoxin <-> NADPH + 2 Oxidized ferredoxin in the cytosol. Ferredoxin---NADP+ reductase (EC 1.18.1.2), no gene assigned.
- H+ + NADPH + 0.5 O2 -> H2O + NADP+ in the cytosol. Mehler reaction (EC 1.6.3.2), encoded by WP_004458268.1.

Glycine, serine and threonine metabolism
- Glycine + H+ + Lipoylprotein -> CO2 + S Aminomethyldihydrolipoylprotein in the cytosol. Glycine-cleavage complex (EC 1.4.4.2), no gene assigned.

One carbon pool by folate
- 5,6,7,8-Tetrahydrofolate + S Aminomethyldihydrolipoylprotein -> 5,10-Methylenetetrahydrofolate + Ammonium + Dihydrolipolprotein in the cytosol. Glycine cleavage complex (EC 2.1.2.10), encoded by WP_004469642.1 or (WP_004460719.1 and WP_004469642.1).

Membrane Metabolism
- 5 L Glutamyl L alanine -> L-Alanine + 5-Oxoproline in the cytosol. GGLUCT2, no gene assigned.

Glutamate metabolism
- ATP + L-Glutamate + Ammonium -> ADP + L-Glutamine + H+ + Phosphate in the cytosol. Glutamine synthetase (EC 6.3.1.2), encoded by WP_004457891.1.

Glyoxylate and dicarboxylate metabolism
- Glycolate + O2 -> Glyoxylate + Hydrogen peroxide in the cytosol. Glycolate oxidase (EC 1.1.3.15), encoded by WP_004461104.1.
- Glyoxylate + H2O + NAD+ -> 2 H+ + NADH + Oxalate in the cytosol. Glyoxylate oxidase, encoded by WP_004457528.1.

Glyoxylate Metabolism
- ATP + (R)-Glycerate -> 3-Phospho-D-glycerate + ADP + H+ in the cytosol. Glycerate kinase (EC 2.7.1.31), no gene assigned.
- Glyoxylate + H+ + NADH -> Glycolate + NAD+ in the cytosol. Glycolate dehydrogenase (NAD) (EC 1.1.1.79), encoded by WP_004477378.1.

Glutathione metabolism
- 2 Reduced glutathione + Hydrogen peroxide -> Oxidized glutathione + 2 H2O in the cytosol. Glutathione peridoxase (EC 1.11.1.9), encoded by WP_004457652.1 or WP_004462861.1.
- ATP + 2 H2O + 5-Oxoproline -> ADP + L-Glutamate + H+ + Phosphate in the cytosol. 5-Oxoproline amidohydrolase (ATP-hydrolysing) (ir) (EC 3.5.2.9), no gene assigned.

Butanoate metabolism
- CO2 + H2O <-> H+ + Bicarbonate in the cytosol. HCO3 equilibration reaction (EC 4.2.1.1), encoded by WP_004459484.1 (can also be spontaneous).

Tyrosine metabolism
- 2-Hydroxyhepta-2-4-dienedioate <-> 2-Oxohept-3-ene-1,7-dioate in the cytosol. 2-hydroxyhepta-2,4-diene-1,7-dioate isomerase, encoded by WP_004458643.1.

Terpenoid backbone biosynthesis
- Hydroxymethylglutaryl CoA -> Acetoacetate + Acetyl-CoA in the cytosol. Hydroxymethylglutaryl-CoA lyase (EC 4.1.3.4), encoded by WP_004460739.1.
- 2-C-methyl-D-erythritol 2,4-cyclodiphosphate + NADPH -> 1-hydroxy-2-methyl-2-(E)-butenyl 4-diphosphate + H2O + NADP+ in the cytosol. 2C-methyl-D-erythritol 2,4 cyclodiphosphate dehydratase, encoded by WP_004461954.1.

Citrate cycle (TCA cycle)
- Isocitrate + NAD+ <-> 2-Oxoglutarate + CO2 + NADH in the cytosol. Isocitrate dehydrogenase (NAD) (EC 1.1.1.41), encoded by WP_004459805.1.

Amino Acid Metabolism
- LL-2,6-Diaminoheptanedioate + 2-Oxoglutarate -> L-Glutamate + H+ + H2O + 2,3,4,5-Tetrahydrodipicolinate in the cytosol. LL-diaminopimelate aminotransferase (EC 2.6.1.83), encoded by WP_004461970.1.
- N2-Acetyl-L-ornithine + L-Glutamate <-> N-Acetyl-L-glutamate + Ornithine in the cytosol. Ornithine transacetylase (EC 2.3.1.35), encoded by WP_004458817.1 or WP_004463230.1.

Starch and sucrose metabolism
- H2O + Maltose -> 2 D-Glucose in the cytosol. Alpha glucosidase (EC 3.2.1.20), encoded by WP_004458263.1.

Inositol phosphate metabolism
- D-Glucose 6-phosphate -> 1D-myo-Inositol 1-phosphate in the cytosol. Myo Inositol 1 phosphate synthase (EC 5.5.1.4), no gene assigned.

1 2 Propanediol Catabolism
- CoA + NAD+ + Propanal <-> H+ + NADH + Propanoyl-CoA in the cytosol. Methylmalonate-semialdehyde dehydrogenase (propanol) (EC 1.2.1.87), no gene assigned.

NAD Metabolism
- ATP + Deamino-NAD+ + L-Glutamine + H2O -> AMP + L-Glutamate + H+ + NAD+ + Diphosphate in the cytosol. Nicotinate-mononucleotide adenylyltransferase (EC 6.3.5.1), encoded by WP_004458049.1.
- H2O + NMN -> Phosphate + N Ribosylnicotinamide C11H15N2O5 in the cytosol. Nicotinamide ribonucleotide phosphohydrolase (EC 3.1.3.5), encoded by WP_004458427.1.

Other
- H+ + Ammonia <-> Ammonium in the cytosol. Ammomnium proton dissociation, spontaneous (no gene).

Biomass and maintenance functions
- ATP + H2O -> ADP + H+ + Phosphate in the cytosol. Nucleoside-triphosphatase (ATP) (EC 3.6.4.9), encoded by WP_004459242.1 or WP_004460511.1 or WP_004462705.1 or WP_004463058.1.
- ATP + H2O -> ADP + H+ + Phosphate in the cytosol. ATP maintenance requirement (EC 3.6.1.15, 3.6.1.3, 3.6.1.5), spontaneous (no gene).

Nitrite metabolism
- Nitrate + Reduced thioredoxin -> H2O + Nitrite + Oxidized thioredoxin in the cytosol. NTRARz, encoded by WP_004461672.1.

Gluconeogenesis
- H+ + Pyruvate + Lipoamide -> CO2 + S-Acetyldihydrolipoamide in the cytosol. Pyruvate dehydrogenase (lipoamide) (EC 1.2.4.1), encoded by WP_016551860.1.
- CoA + S-Acetyldihydrolipoamide <-> Acetyl-CoA + Dihydrolipoamide in the cytosol. Pyruvate dehydrogenase (dihydrolipoamide) reversible (EC 2.3.1.12), no gene assigned.

Fatty Acid Metabolism
- H2O + Phosphatidylethanolamine (dihexadecanoyl, n-C16:0) -> 2-Acyl-sn-glycero-3-phosphoethanolamine (n-C16:0) + H+ + Hexadecanoate (n-C16:0) in the cytosol. PLIPA1E160 (EC 3.1.1.32), no gene assigned.

Respiration
- ATP + Diphosphate -> ADP + Inorganic triphosphate in the cytosol. Polyphosphate kinase, encoded by WP_004457646.1 or WP_004459031.1.
- ATP + Phosphate -> ADP + Diphosphate in the cytosol. Polyphosphate kinase, encoded by WP_004457646.1.

Vitamin B6 metabolism
- O2 + Pyridoxine -> Hydrogen peroxide + Pyridoxal in the cytosol. Pyridoxine oxidase (EC 1.4.3.5), encoded by WP_004461450.1.

Pyridoxine Metabolism
- 2 Hydrogen peroxide + Pyridoxamine -> 2 H2O + Ammonium + 0.5 O2 + Pyridoxal in the cytosol. Pyridoxal oxidase (EC 1.4.3.5), encoded by WP_004461450.1.

Secondary transporters
- H+ [extracellular space] + D-Sorbitol [extracellular space] -> H+ [cytosol] + D-Sorbitol [cytosol]. D sorbitol transport in via proton symport, no gene assigned.

Glycogen and sucrose metabolism
- H2O + Sucrose 6-phosphate -> Phosphate + Sucrose in the cytosol. Sucrose-phosphate phosphatase (EC 3.1.3.24), encoded by WP_004460331.1.

Oxidoreduction of electron transfer metabolites
- H+ + NADPH + Succinyl-CoA <-> CoA + NADP+ + Succinic semialdehyde in the cytosol. Succinyl-coA reductase (NADPH) (EC 1.2.1.76), encoded by WP_032920588.1.

Aromatic Compound degradation
- 4 H+ + Succinyl-CoA + Benzoate <-> Succinate + Benzoyl-CoA in the cytosol. Succinyl:benzoate CoA transferase, encoded by WP_004460047.1.
- 4-Hydroxybenzoate + Succinyl-CoA <-> Succinate + 4 hydroxybenoyl CoA in the cytosol. Succinyl:4-hydroxybenzoate CoA transferase, encoded by WP_004460047.1.

Sulfur Cysteine and methionine metabolism
- 8 H+ + Sulfite + 6 Reduced ferredoxin -> 3 H2O + Hydrogen sulfide + 6 Oxidized ferredoxin in the cytosol. Ferredoxin-sulfite reductase (EC 1.8.7.1), encoded by WP_004459849.1.

Cofactor and Prosthetic Group Metabolism
- Hydrogen peroxide + Reduced thioredoxin -> 2 H2O + Oxidized thioredoxin in the cytosol. Hydrogen peroxide reductase (thioredoxin) (EC 1.11.1.16), encoded by (WP_004460925.1 and WP_004463002.1) or (WP_004461050.1 and WP_004463002.1).

Thiamine metabolism
- H2O + Thiamin -> 4-Amino-5-hydroxymethyl-2-methylpyrimidine + 4-Methyl-5-(2-hydroxyethyl)-thiazole + H+ in the cytosol. Thiaminase (EC 3.5.99.2), no gene assigned.

Tryptophan metabolism
- 2-Oxoglutarate + L-Tryptophan <-> L-Glutamate + Indolepyruvate in the cytosol. Tryptophan transaminase (EC 2.6.1.27), encoded by WP_004457908.1 or WP_004459043.1 or WP_004459136.1.

Aminosugar metabolism
- H2O + UDP-N-acetyl-D-glucosamine -> N-Acetyl-D-mannosamine + H+ + UDP in the cytosol. UDP-N-acetyl-D-glucosamine 2-epimerase (Hydrolysis) (EC 5.1.3.7), encoded by WP_004462132.1.